Trehalose biosynthesis in Nocardioides antri

Class: Glycan biosynthesis. Proteins placed by automatic annotation (unreviewed entries).

Member: trehalose-phosphatase (EC 3.1.3.12). Genes: otsB (F0U47_16495, A0A5B1LZR1)
  alpha,alpha-trehalose 6-phosphate + H2O = alpha,alpha-trehalose + phosphate [RHEA:23420]
Other members. Genes: treZ (F0U47_13305, A0A5B1M0D0)
